A KEGG organism pathway
Organism: Prosthecochloris aestuarii (Prokaryotes > Bacteria > Chlorobiota > Prosthecochloris)
The steps and any description are KEGG's general ones. This genome's genes are matched to them by orthology.

Reaction sequence 1
1. D-Glucose 1-phosphate => dTDP-glucose. dTTP + D-Glucose 1-phosphate <=> Diphosphate + dTDP-glucose (R02328, EC 2.7.7.24). Catalysed by glucose-1-phosphate thymidylyltransferase: Paes_0809, Paes_1726, Paes_1760.
2. dTDP-glucose => dTDP-4-oxo-6-deoxy-D-glucose. dTDP-glucose <=> dTDP-4-oxo-6-deoxy-D-glucose + H2O (R06513, EC 4.2.1.46). Catalysed by dTDP-glucose 4,6-dehydratase: Paes_1723, Paes_1758.
3. dTDP-4-oxo-6-deoxy-D-glucose <=> dTDP-4-dehydro-beta-L-rhamnose (R06514, EC 5.1.3.13). Catalysed by dTDP-4-dehydrorhamnose 3,5-epimerase: Paes_1725, Paes_1759.
4. dTDP-4-dehydro-beta-L-rhamnose => dTDP-L-rhamnose. dTDP-L-rhamnose + NADP+ <=> dTDP-4-dehydro-beta-L-rhamnose + NADPH + H+ (R02777, EC 1.1.1.133). Catalysed by dTDP-4-dehydrorhamnose reductase: Paes_1724.

Name of this pathway: Polyketide sugar unit biosynthesis - Prosthecochloris aestuarii
KEGG pathway paa00523
Class: Metabolism > Metabolism of terpenoids and polyketides

Modules complete in this genome
- dTDP-L-Rha biosynthesis, Glc-1P => dTDP-L-Rha (M00793)
